Organism: Aneurinibacillus danicus. Proteins placed by automatic annotation (unreviewed entries).

Sub-pathway: L-valine from pyruvate
Step 1 of 4: acetolactate synthase (EC 2.2.1.6). Genes: ADA01nite_26390 (A0A511V8P6), ilvB (ADA01nite_26380, A0A511VB86)
  2 pyruvate + H(+) = (2S)-2-acetolactate + CO2 [RHEA:25249]
Step 2 of 4: ketol-acid reductoisomerase (NADP(+)) (EC 1.1.1.86); ketol-acid reductoisomerase [NAD(P)(+)] (EC 1.1.1.383). Genes: ilvC (ADA01nite_26400, A0A511V8H4)
  (2R)-2,3-dihydroxy-3-methylbutanoate + NADP(+) = (2S)-2-acetolactate + NADPH + H(+) [RHEA:22068]
  (2R,3R)-2,3-dihydroxy-3-methylpentanoate + NADP(+) = (S)-2-ethyl-2-hydroxy-3-oxobutanoate + NADPH + H(+) [RHEA:13493]
Step 3 of 4: dihydroxy-acid dehydratase (EC 4.2.1.9). Genes: ilvD (ADA01nite_23930, A0A511VBK5)
  (2R,3R)-2,3-dihydroxy-3-methylpentanoate = (S)-3-methyl-2-oxopentanoate + H2O [RHEA:27694]
  (2R)-2,3-dihydroxy-3-methylbutanoate = 3-methyl-2-oxobutanoate + H2O [RHEA:24809]
Step 4 of 4: branched-chain-amino-acid transaminase (EC 2.6.1.42). Genes: ilvK (ADA01nite_09290, A0A511V3Q1)
  L-valine + 2-oxoglutarate = 3-methyl-2-oxobutanoate + L-glutamate [RHEA:24813]
  L-leucine + 2-oxoglutarate = 4-methyl-2-oxopentanoate + L-glutamate [RHEA:18321]
  L-isoleucine + 2-oxoglutarate = (S)-3-methyl-2-oxopentanoate + L-glutamate [RHEA:24801]

Pathway: L-valine biosynthesis (amino-acid biosynthesis) in Aneurinibacillus danicus.
